Valine, leucine and isoleucine degradation in Methanococcus vannielii SB
Subsystem of KBase model GCF_000017165.1, a genome-scale metabolic model of Methanococcus vannielii SB. It holds 3 reactions and 2 genes.
The model file names no subsystems; reactions are grouped by the subsystem or pathway that their identifiers have in BiGG, VMH, KEGG or MetaCyc, so a group may be only a fragment of its pathway.

1. L-Isoleucine:2-oxoglutarate aminotransferase, EC 2.6.1.42
   2-Oxoglutarate + L-Isoleucine <-> L-Glutamate + 3MOP  (cytosol)
   Genes: ilvE and MEVAN_RS02095

2. L-Valine:2-oxoglutarate aminotransferase, EC 2.6.1.42, 2.6.1.6
   2-Oxoglutarate + L-Valine <-> L-Glutamate + 3-Methyl-2-oxobutanoate  (cytosol)
   Genes: ilvE and MEVAN_RS02095

3. L-Leucine:2-oxoglutarate aminotransferase, EC 2.6.1.42, 2.6.1.6, 2.6.1.67
   2-Oxoglutarate + L-Leucine <-> L-Glutamate + 4MOP  (cytosol)
   Genes: ilvE and MEVAN_RS02095

Genes: ilvE, MEVAN_RS02095